Carbohydrate-active enzymes of one genome, by CAZy family (locus or protein name [GenBank protein]).
Glycoside Hydrolases (GH) in 120 proteins; GlycosylTransferases (GT) in 53 proteins; Polysaccharide Lyases (PL) in 8 proteins; Carbohydrate Esterases (CE) in 12 proteins; Carbohydrate-Binding Modules (CBM) in 18 proteins

GH1
  NCPPB940_06110 [CAD0305155.1]
  NCPPB940_06110 [CAD0305159.1]
GH2
  NCPPB940_30760 [CAD0345190.1]
  NCPPB940_36200 (Lacz_3) [CAD0350799.1]
  NCPPB940_33820 (Lacz_2) [CAD0348439.1]
  NCPPB940_13450 (Lacz_1) [CAD0316275.1]
  NCPPB940_42960 [CAD0358586.1]
GH3
  NCPPB940_03820 (Nagz_1) [CAD0302551.1]
  NCPPB940_15920 (Bglb_1) [CAD0320506.1]
  NCPPB940_30470 (Nagz_2) [CAD0344855.1]
  NCPPB940_29120 (Bglb_2) [CAD0342989.1]
  NCPPB940_42840 (Xyl3a_2) [CAD0358447.1]
  NCPPB940_39620 [CAD0354758.1]
  NCPPB940_13430 (Xyl3a_1) [CAD0316255.1]
  NCPPB940_25490 [CAD0337014.1]
  NCPPB940_32230 [CAD0346888.1]
GH4
  NCPPB940_13380 (LicH) [CAD0316155.1]
GH5
  NCPPB940_25460 (Man5A) [CAD0336970.1]
  NCPPB940_00300 (Egl_2) [CAD0298089.1]
  NCPPB940_00320 (Egl_4) [CAD0298111.1]
  NCPPB940_00290 (Egl_1) [CAD0298080.1]
  NCPPB940_00310 (Egl_3) [CAD0298099.1]
GH5+CBM2
  NCPPB940_37140 (EngxcA) [CAD0351824.1]
GH5+CBM63
  NCPPB940_37280 (fragment) [CAD0351986.1]
GH9
  NCPPB940_18430 [CAD0324856.1]
GH10
  NCPPB940_42950 (XylI) [CAD0358574.1]
  NCPPB940_42980 (Xynb_2) [CAD0358612.1]
  NCPPB940_42950 (XylI) [CAD0358580.1]
  NCPPB940_42980 (Xynb_2) [CAD0358618.1]
GH12
  NCPPB940_35830 [CAD0350417.1]
  NCPPB940_35820 (CelS) [CAD0350406.1]
GH13
  NCPPB940_01840 [CAD0299600.1]
  NCPPB940_01830 (GlgE) [CAD0299579.1]
  NCPPB940_04850 (TreY) [CAD0303669.1]
  NCPPB940_35610 (AmS) [CAD0350230.1]
GH15
  NCPPB940_12030 [CAD0313857.1]
  NCPPB940_41420 [CAD0356771.1]
GH16
  NCPPB940_31140 (fragment) [CAD0345653.1]
  NCPPB940_31140 (fragment) [CAD0345662.1]
GH18
  NCPPB940_13480 (SleL) [CAD0316305.1]
GH19
  NCPPB940_17560 (fragment) [CAD0323388.1]
  NCPPB940_17120 [CAD0322608.1]
GH20
  NCPPB940_13460 [CAD0316289.1]
GH23
  NCPPB940_36090 (SlT) [CAD0350687.1]
  NCPPB940_17500 [CAD0323283.1]
  NCPPB940_19360 (MltF) [CAD0326436.1]
GH23+CBM50
  NCPPB940_11590 (MltD) [CAD0313115.1]
  NCPPB940_16020 [CAD0320706.1]
GH28
  NCPPB940_20530 (PglA) [CAD0328475.1]
  NCPPB940_36640 (PehA) [CAD0351238.1]
  NCPPB940_20530 (PglA) [CAD0328485.1]
  NCPPB940_36640 (PehA) [CAD0351245.1]
GH29
  NCPPB940_13490 [CAD0316329.1]
  NCPPB940_13490 [CAD0316337.1]
GH29+CBMnc+CBM32
  NCPPB940_30850 [CAD0345298.1]
  NCPPB940_30850 [CAD0345304.1]
GH30
  NCPPB940_32350 [CAD0347011.1]
GH31
  NCPPB940_25690 [CAD0337364.1]
  NCPPB940_25690 [CAD0337373.1]
GH33
  NCPPB940_13230 [CAD0315911.1]
GH35
  NCPPB940_25700 [CAD0337385.1]
  NCPPB940_13350 (Bga_1) [CAD0316097.1]
  NCPPB940_18190 [CAD0324448.1]
  NCPPB940_13410 (Bga_2) [CAD0316216.1]
  NCPPB940_13350 (Bga_1) [CAD0316106.1]
  NCPPB940_13410 (Bga_2) [CAD0316226.1]
GH37
  NCPPB940_37230 (TreA) [CAD0351925.1]
GH39
  NCPPB940_41170 (Xynb_1) [CAD0356485.1]
  NCPPB940_41170 (Xynb_1) [CAD0356493.1]
GH43
  NCPPB940_43020 (XsA) [CAD0358659.1]
  NCPPB940_37240 (AbnA) [CAD0351936.1]
  NCPPB940_18270 [CAD0324589.1]
  NCPPB940_43020 (XsA) [CAD0358666.1]
GH43+CBM91
  NCPPB940_01980 [CAD0299896.1]
  NCPPB940_42830 [CAD0358431.1]
GH51
  NCPPB940_31110 (Abf2) [CAD0345619.1]
  NCPPB940_31110 (Abf2) [CAD0345625.1]
GH53
  NCPPB940_37760 (Ganb_2) [CAD0352555.1]
  NCPPB940_30750 (Ganb_1) [CAD0345177.1]
  NCPPB940_30750 (Ganb_1) [CAD0345183.1]
  NCPPB940_37760 (Ganb_2) [CAD0352561.1]
GH67
  NCPPB940_42800 [CAD0358391.1]
GH73
  NCPPB940_23670 [CAD0333844.1]
GH74
  NCPPB940_25720 [CAD0337423.1]
GH77
  NCPPB940_04840 (MalQ) [CAD0303654.1]
GH84
  NCPPB940_40190 (NagJ) [CAD0355356.1]
GH89
  NCPPB940_36190 [CAD0350789.1]
GH92
  NCPPB940_32320 [CAD0346979.1]
  NCPPB940_35430 [CAD0350050.1]
  NCPPB940_44050 [CAD0359817.1]
  NCPPB940_13360 [CAD0316115.1]
GH94
  NCPPB940_42500 [CAD0358048.1]
GH95
  NCPPB940_25680 [CAD0337343.1]
GH97
  NCPPB940_33830 [CAD0348451.1]
GH103
  NCPPB940_36630 [CAD0351227.1]
  NCPPB940_43390 [CAD0359007.1]
GH113
  NCPPB940_08350 [CAD0307791.1]
  NCPPB940_08350 [CAD0307796.1]
GH121
  NCPPB940_18260 (Hypba2) [CAD0324574.1]
GH125
  NCPPB940_13370 [CAD0316132.1]
GH144
  NCPPB940_21150 [CAD0329526.1]
GH146
  NCPPB940_18300 [CAD0324641.1]
  NCPPB940_18300 [CAD0324653.1]
GH186
  NCPPB940_43270 (MdoD) [CAD0358929.1]
  NCPPB940_43270 (MdoD) [CAD0358938.1]
GHnc
  NCPPB940_17430 [CAD0323160.1]
  NCPPB940_38770 [CAD0353715.1]
  NCPPB940_32910 (MltG) [CAD0347551.1]
  NCPPB940_32910 (MltG) [CAD0347556.1]
  NCPPB940_36620 (RlpA) [CAD0351215.1]
  NCPPB940_36620 (RlpA) [CAD0351223.1]
GT1
  NCPPB940_40120 (TylN) [CAD0355272.1]
  NCPPB940_17880 (RebG) [CAD0323935.1]
GT2
  NCPPB940_40010 (RgtE) [CAD0355142.1]
  NCPPB940_41480 [CAD0356839.1]
  NCPPB940_17860 [CAD0323898.1]
  NCPPB940_13740 [CAD0316753.1]
  NCPPB940_06350 [CAD0305428.1]
  NCPPB940_05460 [CAD0304382.1]
  NCPPB940_07680 (CsbB) [CAD0307010.1]
  NCPPB940_08310 (WbbL) [CAD0307736.1]
  NCPPB940_08330 [CAD0307761.1]
  NCPPB940_26590 [CAD0338960.1]
  NCPPB940_37100 (OpgH) [CAD0351774.1]
GT2+GT2
  NCPPB940_23910 [CAD0334283.1]
GT2+GTnc
  NCPPB940_13020 [CAD0315536.1]
GT4
  NCPPB940_06130 [CAD0305180.1]
  NCPPB940_26520 (Msha_2) [CAD0338815.1]
  NCPPB940_35410 (Msha_4) [CAD0350033.1]
  NCPPB940_07560 [CAD0306863.1]
  NCPPB940_07600 (Msha_1) [CAD0306914.1]
  NCPPB940_17750 (GumH) [CAD0323706.1]
  NCPPB940_11330 (MgtA) [CAD0312797.1]
  NCPPB940_26530 (Msha_3) [CAD0338840.1]
GT5
  NCPPB940_04810 (GlgA) [CAD0303619.1]
GT9
  NCPPB940_11680 [CAD0313245.1]
GT19
  NCPPB940_29630 (LpxB) [CAD0343788.1]
GT20
  NCPPB940_12020 (OtsA) [CAD0313833.1]
GT25
  NCPPB940_02520 [CAD0300929.1]
GT26
  NCPPB940_17800 [CAD0323795.1]
GT28
  NCPPB940_08800 (MurG) [CAD0308295.1]
GT30
  NCPPB940_35380 (WaaA) [CAD0350003.1]
GT32
  NCPPB940_18480 [CAD0324953.1]
GT41
  NCPPB940_10340 [CAD0311086.1]
GT51
  NCPPB940_13030 (MrcB) [CAD0315549.1]
  NCPPB940_34510 (MrcA) [CAD0349176.1]
  NCPPB940_32680 (PbpC) [CAD0347328.1]
  NCPPB940_13730 (MtgA) [CAD0316731.1]
GT70
  NCPPB940_17780 (GumK) [CAD0323759.1]
GT84+GH189+GH94
  NCPPB940_00470 (NdvB) [CAD0298248.1]
  NCPPB940_00470 (NdvB) [CAD0298254.1]
GT94
  NCPPB940_17760 (GumI) [CAD0323719.1]
GT119
  NCPPB940_08790 (FtsW) [CAD0308286.1]
  NCPPB940_36660 (MrdB) [CAD0351266.1]
GT121
  NCPPB940_05450 [CAD0304369.1]
  NCPPB940_05450 [CAD0304374.1]
  NCPPB940_35400 [CAD0350022.1]
  NCPPB940_35400 [CAD0350028.1]
GT140
  NCPPB940_23890 [CAD0334247.1]
  NCPPB940_23890 [CAD0334256.1]
GTnc
  NCPPB940_08250 [CAD0307678.1]
  NCPPB940_22800 [CAD0332317.1]
  NCPPB940_35960 [CAD0350552.1]
PL1
  NCPPB940_07970 (PeL) [CAD0307353.1]
  NCPPB940_20070 (Pel2) [CAD0327673.1]
  NCPPB940_07980 (fragment) [CAD0307364.1]
  NCPPB940_20560 (PelA) (fragment) [CAD0328513.1]
PL3
  NCPPB940_38990 [CAD0353983.1]
PL4
  NCPPB940_35810 [CAD0350396.1]
PL9
  NCPPB940_01270 (PelL) [CAD0299007.1]
PL10
  NCPPB940_01580 [CAD0299307.1]
CE4
  NCPPB940_03430 [CAD0302138.1]
CE8
  NCPPB940_01570 (PemA) [CAD0299297.1]
CE9
  NCPPB940_36120 (AgaaII) [CAD0350719.1]
CE11
  NCPPB940_08870 (LpxC) [CAD0308382.1]
CE12
  NCPPB940_01910 [CAD0299739.1]
  NCPPB940_02040 [CAD0300038.1]
  NCPPB940_02040 [CAD0300051.1]
  NCPPB940_01910 [CAD0299753.1]
CE20
  NCPPB940_25710 [CAD0337407.1]
  NCPPB940_42810 [CAD0358405.1]
  NCPPB940_25710 [CAD0337414.1]
  NCPPB940_42810 [CAD0358412.1]
CBM48+GH13
  NCPPB940_01850 (Glgb_1) [CAD0299620.1]
  NCPPB940_04830 (TreZ) [CAD0303644.1]
  NCPPB940_04820 (Glgb_2) [CAD0303634.1]
  NCPPB940_04870 (Glgx_1) [CAD0303693.1]
  NCPPB940_33380 (Glgx_2) [CAD0348002.1]
CBM50
  NCPPB940_39380 [CAD0354465.1]
  NCPPB940_26200 [CAD0338243.1]
  NCPPB940_05400 [CAD0304312.1]

The entry described above is Xanthomonas hortorum pv. taraxaci NCPPB 940.